Glycerophospholipid metabolism - Shewanella psychrotolerans
KEGG pathway spsj00564
Organism: Shewanella psychrotolerans (Prokaryotes > Bacteria > other Gammaproteobacteria > Shewanella)
Projected from a reference pathway through KEGG orthologs, so not all of it need apply to this organism.
Only part of this genome's gene assignments is listed here.
Class: Metabolism > Lipid metabolism

## Phosphatidylethanolamine (PE) biosynthesis, PA => PS => PE (module M00093, complete in this genome)
1. Phosphatidate => CDP-diacylglycerol. Reaction R01799.
2. CDP-diacylglycerol => Phosphatidylserine. CDP-diacylglycerol + L-Serine <=> CMP + Phosphatidylserine (R01800, EC 2.7.8.8). Catalysed by CDP-diacylglycerol---serine O-phosphatidyltransferase: pssA (K0I62_09840); CDP-diacylglycerol---serine O-phosphatidyltransferase: pssA (K0I62_04780).
3. Phosphatidylserine => Phosphatidylethanolamine. Phosphatidylserine <=> Phosphatidylethanolamine + CO2 (R02055, EC 4.1.1.65). Catalysed by phosphatidylserine decarboxylase: asd (K0I62_02700).

## Further reactions
* sn-Glycerol 3-phosphate <=> Glycerone phosphate. sn-Glycerol 3-phosphate + NAD+ <=> Glycerone phosphate + NADH + H+ (R00842, EC 1.1.1.94). Catalysed by glycerol-3-phosphate dehydrogenase (NAD(P)+): gpsA (K0I62_18860).
* 1-Acyl-sn-glycerol 3-phosphate => Phosphatidate. Phosphatidate + CoA <=> 1-Acyl-sn-glycerol 3-phosphate + Acyl-CoA (R02241, EC 2.3.1.51). Catalysed by 1-acyl-sn-glycerol-3-phosphate acyltransferase: K0I62_02370.
* sn-Glycerol 3-phosphate <=> Glycerone phosphate. sn-Glycerol 3-phosphate + NADP+ <=> Glycerone phosphate + NADPH + H+ (R00844, EC 1.1.1.94). Catalysed by glycerol-3-phosphate dehydrogenase (NAD(P)+): gpsA.
* sn-Glycerol 3-phosphate => 1-Acyl-sn-glycerol 3-phosphate. sn-Glycerol 3-phosphate + Acyl-CoA <=> 1-Acyl-sn-glycerol 3-phosphate + CoA (R00851, EC 2.3.1.15). Catalysed by glycerol-3-phosphate O-acyltransferase: plsB (K0I62_01520).
* sn-Glycerol 3-phosphate => CDP-glycerol. CTP + sn-Glycerol 3-phosphate <=> Diphosphate + CDP-glycerol (R00856, EC 2.7.7.39). Catalysed by glycerol-3-phosphate cytidylyltransferase: K0I62_18400.
* sn-Glycerol 3-phosphate => 1-Acyl-sn-glycerol 3-phosphate. Acyl phosphate + sn-Glycerol 3-phosphate <=> 1-Acyl-sn-glycerol 3-phosphate + Orthophosphate (R12241, EC 2.3.1.275). Catalysed by acyl phosphate:glycerol-3-phosphate acyltransferase: plsY (K0I62_15060).
* CDP-diacylglycerol => Phosphatidylglycerophosphate. CDP-diacylglycerol + sn-Glycerol 3-phosphate <=> CMP + Phosphatidylglycerophosphate (R01801, EC 2.7.8.5). Catalysed by CDP-diacylglycerol---glycerol-3-phosphate 3-phosphatidyltransferase: pgsA (K0I62_10480).
* Phosphatidylglycerol => Cardiolipin. 2 Phosphatidylglycerol <=> Cardiolipin + Glycerol (R07390, EC 2.7.8.-). Catalysed by cardiolipin synthase A/B: cls (K0I62_10015).

## Modules complete in this genome
* Phosphatidylethanolamine (PE) biosynthesis, PA => PS => PE (M00093)
